EMBL GEMs Amycolatopsis mediterranei U32: Methionine Metabolism
Organism: Amycolatopsis mediterranei U32
20 reactions and 19 genes.
The model file names no subsystems; reactions are grouped by the subsystem or pathway that their identifiers have in BiGG, VMH, KEGG or MetaCyc, so a group may be only a fragment of its pathway.

1. Homoserine O trans acetylase, EC 2.3.1.31
   Acetyl-CoA + L-Homoserine <=> Coenzyme A + O Acetyl L homoserine  (cytosol)
   Genes: YP_003764144.1 or YP_003767366.1 or YP_003770035.1

2. O acetylhomoserine  thiol  lyase, EC 2.5.1.49
   Hydrogen sulfide + O Acetyl L homoserine => Acetate + H+ + L-Homocysteine  (cytosol)
   Genes: YP_003764144.1

3. Adenosylhomocysteinase, EC 3.3.1.1
   S-Adenosyl-L-homocysteine + H2O <=> Adenosine + L-Homocysteine  (cytosol)
   Genes: YP_003770112.1

4. Cystathionine beta synthase, EC 4.2.1.22
   L-Homocysteine + L-Serine => L-Cystathionine + H2O  (cytosol)
   Genes: YP_003766963.1 or YP_003768364.1 or YP_003770212.1

5. Cystathionine g lyase, EC 4.4.1.1
   L-Cystathionine + H2O => 2-Oxobutanoate + L-Cysteine + Ammonium  (cytosol)
   Genes: YP_003762288.1 or YP_003769848.1

6. O-succinylhomoserine lyase (L-cysteine), EC 2.5.1.48
   L-Cysteine + O-Succinyl-L-homoserine => L-Cystathionine + H+ + Succinate  (cytosol)
   Genes: YP_003764144.1

7. Cystathionine b-lyase, EC 4.4.1.8
   L-Cystathionine + H2O => L-Homocysteine + Ammonium + Pyruvate  (cytosol)
   Genes: YP_003762288.1 or YP_003770036.1 or YP_003770393.1

8. Homocysteine S-methyltransferase, EC 2.1.1.10
   S-Adenosyl-L-methionine + L-Homocysteine => S-Adenosyl-L-homocysteine + H+ + L-Methionine  (cytosol)
   Genes: YP_003762705.1

9. S-adenosylhomocysteine nucleosidase, EC 3.2.2.9
   S-Adenosyl-L-homocysteine + H2O => Adenine + S-Ribosyl-L-homocysteine  (cytosol)
   Genes: YP_003770284.1

10. Cytosine 5 methyltransferase, EC 2.1.1.37
   S-Adenosyl-L-methionine + Cytosine <=> S-Adenosyl-L-homocysteine + H+ + 5-Methylcytosine  (cytosol)

11. Methionine adenosyltransferase, EC 2.5.1.6
   ATP + H2O + L-Methionine => S-Adenosyl-L-methionine + Phosphate + Diphosphate  (cytosol)
   Genes: YP_003764955.1

12. Methionine g lyase, EC 4.4.1.11
   H2O + L-Methionine => 2-Oxobutanoate + Ammonium + Methanethiol  (cytosol)
   Genes: YP_003769848.1

13. Methionine oxidation (spontaneous)
   Hydrogen peroxide + L-Methionine => H2O + L-Methionine Sulfoxide  (cytosol)
   Genes: none (spontaneous)

14. L-methionine-S-oxide reductase, EC 1.8.4.14
   L-Methionine Sulfoxide + Reduced thioredoxin => H2O + L-Methionine + Oxidized thioredoxin  (cytosol)
   Genes: YP_003768071.1

15. Methionine oxidation 2 (spontaneous)
   Hydrogen peroxide + L-Methionine => H2O + L-methionine-R-sulfoxide  (cytosol)
   Genes: none (spontaneous)

16. L-methionine-R-sulfoxide reductase, EC 1.8.4.14
   L-methionine-R-sulfoxide + Reduced thioredoxin => H2O + L-Methionine + Oxidized thioredoxin  (cytosol)
   Genes: YP_003764848.1

17. Methionine synthase, EC 2.1.1.13
   5-Methyltetrahydrofolate + L-Homocysteine => H+ + L-Methionine + 5,6,7,8-Tetrahydrofolate  (cytosol)
   Genes: YP_003766965.1 or YP_003767087.1 or YP_003767341.1

18. METS, EC 2.1.1.13
   5-Methyltetrahydrofolate + L-Homocysteine => L-Methionine + 5,6,7,8-Tetrahydrofolate  (cytosol)
   Genes: YP_003767341.1

19. Homoserine O-succinyltransferase, EC 2.3.1.46
   L-Homoserine + Succinyl-CoA => Coenzyme A + O-Succinyl-L-homoserine  (cytosol)

20. O-succinylhomoserine lyase (H2S), EC 2.5.1.48
   Hydrogen sulfide + O-Succinyl-L-homoserine => H+ + L-Homocysteine + Succinate  (cytosol)
   Genes: YP_003764144.1

Genes: YP_003770112.1, YP_003770284.1, YP_003764144.1, YP_003762288.1, YP_003769848.1, YP_003770036.1, YP_003770393.1, YP_003766963.1, YP_003768364.1, YP_003770212.1, YP_003762705.1, YP_003767366.1, YP_003770035.1, YP_003764955.1, YP_003766965.1, YP_003767087.1, YP_003767341.1, YP_003768071.1, YP_003764848.1